Gluconeogenesis in Fuscovulum blasticum 285

Genome GCF_003071405.1 (Alphaproteobacteria); 4 of 6 orthologous groups present.

- PpsA, Phosphoenolpyruvate synthase/pyruvate phosphate dikinase (COG0574; EC 2.7.9.1;EC 2.7.9.2): B6K69_RS16730 (WP_108644987.1, 850 aa)
- PckA, Phosphoenolpyruvate carboxykinase, ATP-dependent (COG1866; EC 4.1.1.49): B6K69_RS12765 (WP_108644056.1, 532 aa)
- Fbp, Fructose-1,6-bisphosphatase (COG0158; EC 3.1.3.11): B6K69_RS09535 (WP_236939027.1, 314 aa)
- SuhB, Archaeal fructose-1,6-bisphosphatase (COG0483; EC 3.1.3.11): B6K69_RS02820 (WP_108642703.1, 263 aa), B6K69_RS05675 (WP_108643100.1, 263 aa), B6K69_RS05840 (WP_108643121.1, 266 aa), B6K69_RS09860 (WP_108643651.1, 268 aa)
Not found in this genome: PckG (COG1274), FbpC (COG3855)
